3-deoxy-D-manno-octulosonate biosynthesis in Stagnimonas aquatica

Class: Carbohydrate biosynthesis. Proteins placed by automatic annotation (unreviewed entries).

Sub-pathway: 3-deoxy-D-manno-octulosonate from D-ribulose 5-phosphate
Step 2 of 3: 3-deoxy-8-phosphooctulonate synthase (EC 2.5.1.55). Genes: kdsA (ED208_09205, A0A3N0VEH9)
  D-arabinose 5-phosphate + phosphoenolpyruvate + H2O = 3-deoxy-alpha-D-manno-2-octulosonate-8-phosphate + phosphate [RHEA:14053]
